Organism: Porphyromonas gulae. Proteins placed by automatic annotation (unreviewed entries).

Sub-pathway: 7,8-dihydroneopterin triphosphate from GTP
Step 1 of 1: GTP cyclohydrolase I (EC 3.5.4.16). Genes: folE (HR15_09465, A0A099WQY3)
  GTP + H2O = 7,8-dihydroneopterin 3'-triphosphate + formate + H(+) [RHEA:17473]

Pathway: 7,8-dihydroneopterin triphosphate biosynthesis (cofactor biosynthesis) in Porphyromonas gulae.
